Target: A6IV72
Organism: Rattus norvegicus (translated from human by orthology)
Evidence: text mining, prediction, high-throughput screens or automatic expansion of pathway diagrams; not curated as such by hand
Identifier: A6IV72

Text-mined or predicted regulation:
- Transcription factors without a cited paper, each regulates transcription of A6IV72: A0A8I5ZMQ8, Foxa1 [PAZAR, DoRothEA confidence D]; Hes1 [ReMap, DoRothEA confidence D]